Organism: Hansenula ciferrii. Proteins placed by automatic annotation (unreviewed entries).

Sub-pathway: NAD(+) from nicotinamide D-ribonucleotide
Step 1 of 1: nicotinamide-nucleotide adenylyltransferase (EC 2.7.7.1). Genes: BN7_4984 (K0KTQ2)
  beta-nicotinamide D-ribonucleotide + ATP + H(+) = diphosphate + NAD(+) [RHEA:21360]

Sub-pathway: nicotinate D-ribonucleotide from nicotinate
Step 1 of 1: nicotinate phosphoribosyltransferase (EC 6.3.4.21). Genes: BN7_3395 (K0KLJ3)
  5-phospho-alpha-D-ribose 1-diphosphate + nicotinate + ATP + H2O = nicotinate beta-D-ribonucleotide + ADP + phosphate + diphosphate [RHEA:36163]

Sub-pathway: quinolinate from L-kynurenine
Step 1 of 3: kynurenine 3-monooxygenase (EC 1.14.13.9). Genes: BNA4 (BN7_2402, K0KL16)
  L-kynurenine + NADPH + O2 + H(+) = 3-hydroxy-L-kynurenine + NADP(+) + H2O [RHEA:20545]
Step 2 of 3: kynureninase (EC 3.7.1.3). Genes: BNA5 (BN7_1149, K0KKF9)
  L-kynurenine + H2O = anthranilate + L-alanine + H(+) [RHEA:16813]
  3-hydroxy-L-kynurenine + H2O = 3-hydroxyanthranilate + L-alanine + H(+) [RHEA:25143]
Step 3 of 3: 3-hydroxyanthranilate 3,4-dioxygenase (EC 1.13.11.6). Genes: BNA1 (BN7_3814, K0KSE8)
  3-hydroxyanthranilate + O2 = (2Z,4Z)-2-amino-3-carboxymuconate 6-semialdehyde [RHEA:17953]

Sub-pathway: nicotinate D-ribonucleotide from quinolinate
Step 1 of 1: nicotinate-nucleotide diphosphorylase (carboxylating) (EC 2.4.2.19). Genes: BN7_6368 (K0KZM9)
  nicotinate beta-D-ribonucleotide + CO2 + diphosphate = quinolinate + 5-phospho-alpha-D-ribose 1-diphosphate + 2 H(+) [RHEA:12733]

Sub-pathway: deamido-NAD(+) from nicotinate D-ribonucleotide
Step 1 of 1: nicotinate-nucleotide adenylyltransferase (EC 2.7.7.18); nicotinamide-nucleotide adenylyltransferase (EC 2.7.7.1). Genes: BN7_4841 (K0KV26)
  nicotinate beta-D-ribonucleotide + ATP + H(+) = deamido-NAD(+) + diphosphate [RHEA:22860]
  beta-nicotinamide D-ribonucleotide + ATP + H(+) = diphosphate + NAD(+) [RHEA:21360]

Sub-pathway: NAD(+) from deamido-NAD(+) (L-Gln route)
Step 1 of 1: NAD(+) synthase (glutamine-hydrolyzing) (EC 6.3.5.1). Genes: BN7_1214 (K0KKM9)
  deamido-NAD(+) + L-glutamine + ATP + H2O = L-glutamate + AMP + diphosphate + NAD(+) + H(+) [RHEA:24384]

Pathway: NAD(+) biosynthesis (cofactor biosynthesis) in Hansenula ciferrii.
